Organism: Carpinus fangiana
Source: MapMan bin assignment (PLAZA 5.0)

Genes assigned to this bin (8):
Cfa013888, Cfa012970, Cfa012363, Cfa013385, Cfa006700, Cfa026163, Cfa022261, Cfa024900

MapMan bin: Protein homeostasis > proteolysis > serine-type peptidase activities > S16-class protease (LON)
Identifier: 19.4.2.4
Parent bin: Protein homeostasis > proteolysis > serine-type peptidase activities
